Regulon: MLOC_19022 targets
Species: Hordeum vulgare
Database: PlantRegMap
Method: promoter motif matches that lie in conserved elements or pass the FunTFBS conservation filter

Targets with a functional binding site (FunTFBS) (11):
MLOC_78480, MLOC_59648, MLOC_61905, MLOC_38000, MLOC_8131, MLOC_56204, MLOC_62259, MLOC_13926, MLOC_58568, MLOC_19813, MLOC_1167

Targets with a motif in a conserved element (26):
MLOC_18613, MLOC_70320, MLOC_44704, MLOC_67100, MLOC_79322, MLOC_65530, MLOC_74600, MLOC_37088, MLOC_18395, MLOC_63814, MLOC_66964, MLOC_72436, MLOC_59162, MLOC_55785, MLOC_60185, MLOC_39152, MLOC_63685, MLOC_67343, MLOC_18152, MLOC_50108, MLOC_3975, MLOC_55189, MLOC_52585, MLOC_74854, MLOC_13577,
MLOC_17128
